MapMan bin: Photosynthesis > calvin cycle > NADPH-dependent malate dehydrogenase
Species: Lolium perenne
Database: MapMan bin assignment (PLAZA 5.0)
Identifier: 1.2.12
Parent bin: Photosynthesis > calvin cycle

Genes assigned to this bin (1):
- V3.Lp_chr7_0.1G4704
